# Fatty acid degradation - Blautia pseudococcoides
KEGG pathway byl00071
Organism: Blautia pseudococcoides (Prokaryotes > Bacteria > Clostridia > Blautia)
Projected from a reference pathway through KEGG orthologs, so not all of it need apply to this organism.
Class: Metabolism > Lipid metabolism

## Reactions
- Hexadecanoic acid <=> Palmitoyl-CoA. ATP + Hexadecanoic acid + CoA <=> AMP + Palmitoyl-CoA + Diphosphate (R01280, EC 6.2.1.3). Catalysed by long-chain-fatty-acid---CoA ligase: A4V09_13760, A4V09_22250.
- Primary alcohol <=> Aldehyde. Primary alcohol + NAD+ <=> Aldehyde + NADH + H+ (R00623, EC 1.1.1.1). Catalysed by S-(hydroxymethyl)glutathione dehydrogenase / alcohol dehydrogenase: A4V09_11755; acetaldehyde dehydrogenase / alcohol dehydrogenase: A4V09_22695.
- Aldehyde <=> Fatty acid. Aldehyde + NAD+ + H2O <=> Fatty acid + NADH + H+ (R00631, EC 1.2.1.3). Catalysed by aldehyde dehydrogenase (NAD+): A4V09_09965.

## Modules complete in this genome
- beta-Oxidation, acyl-CoA synthesis (M00086)
